Glutamine biosynthesis in Cupidesulfovibrio liaohensis KPS

Genome GCF_031326125.1 (Thermodesulfobacteriota); 5 of 6 orthologous groups present.

- GlnA, Glutamine synthetase (COG0174; EC 6.3.1.2): KPS_RS11695 (WP_309540427.1, 447 aa)
  L-glutamate + NH4(+) + ATP = L-glutamine + ADP + phosphate + H(+)
- GltB1, Glutamate synthase domain 1 (COG0067; EC 1.4.1.13): KPS_RS03320 (WP_309542028.1, 369 aa), KPS_RS14145 (WP_309540836.1, 375 aa)
  2 L-glutamate + NADP(+) = L-glutamine + 2-oxoglutarate + NADPH + H(+)
- GltB2, Glutamate synthase domain 2 (COG0069; EC 1.4.1.13): KPS_RS03325 (WP_309542029.1, 507 aa), KPS_RS14150 (WP_309540837.1, 544 aa), KPS_RS15480 (WP_309541051.1, 544 aa)
  2 L-glutamate + NADP(+) = L-glutamine + 2-oxoglutarate + NADPH + H(+)
- GltB3, Glutamate synthase domain 3 (COG0070; EC 1.4.1.13): KPS_RS03315 (WP_309542027.1, 281 aa), KPS_RS14155 (WP_309540838.1, 777 aa)
  2 L-glutamate + NADP(+) = L-glutamine + 2-oxoglutarate + NADPH + H(+)
- GltD, NADPH-dependent glutamate synthase small chain (COG0493; EC 1.4.1.13): KPS_RS02805 (WP_309541942.1, 363 aa), KPS_RS03820 (WP_309542112.1, 881 aa), KPS_RS05680 (WP_309542430.1, 481 aa), KPS_RS14155 (WP_309540838.1, 777 aa)
  2 L-glutamate + NADP(+) = L-glutamine + 2-oxoglutarate + NADPH + H(+)
Not found in this genome: GdhA (COG0334)
